Organism: Epidermidibacterium keratini. Proteins placed by automatic annotation (unreviewed entries).

Member: glycerol-3-phosphate dehydrogenase [NAD(P)(+)] (EC 1.1.1.94); glycerol-3-phosphate dehydrogenase (NAD(+)) (EC 1.1.1.8). Genes: gpsA (EK0264_16955, A0A7L4YRC8)
  sn-glycerol 3-phosphate + NAD(+) = dihydroxyacetone phosphate + NADH + H(+) [RHEA:11092]
  sn-glycerol 3-phosphate + NADP(+) = dihydroxyacetone phosphate + NADPH + H(+) [RHEA:11096]

Pathway: glycerophospholipid metabolism (membrane lipid metabolism) in Epidermidibacterium keratini.
